Nitrogen metabolism - Terriglobus albidus
KEGG pathway talb00910
Organism: Terriglobus albidus (Prokaryotes > Bacteria > Acidobacteriota > Terriglobus)
Projected from a reference pathway through KEGG orthologs, so not all of it need apply to this organism.
Class: Metabolism > Energy metabolism

The biological process of the nitrogen cycle is a complex interplay among different microorganisms catalyzing different reactions, where nitrogen is found in various oxidation states ranging from +5 in nitrate to -3 in ammonia. The core nitrogen cycle involves four reduction pathways and two oxidation pathways. Nitrogen fixation is the process of reducing atmospheric molecular nitrogen to ammonia, a biologically useful reduced form incorporated into amino acids and other vital compounds. The ability of fixing atmospheric nitrogen by the nitrogenase enzyme complex is present in restricted prokaryotes (diazotrophs). The other reduction pathways are assimilatory nitrate reduction and dissimilatory nitrate reduction both for conversion to ammonia, and denitrification. Denitrification is a respiration in which nitrate or nitrite is reduced as a terminal electron acceptor under low oxygen or anoxic conditions, producing gaseous nitrogen compounds (N2, NO and N2O) to the atmosphere. The two oxidation pathways are nitrification and anaerobic ammonium oxidation (anammox). Nitrification is the oxidation of ammonia (NH3) with oxygen into nitrite followed by the oxidation of nitrite into nitrate. The first step is performed by ammonia-oxidizing microorganisms (e.g., Nitrosomonas and Nitrosococcus) and the second step by nitrite-oxidizing microorganisms (e.g., Nitrobacter). Anammox is a biochemical process of oxidizing ammonium (NH4+) into dinitrogen gas (N2) using nitrite as an electron acceptor. It occurs in the anammoxosome, a membrane bound compartment inside the cytoplasm, of anammox bacteria (e.g., Planctomycetes).

Assimilatory nitrate reduction, nitrate => ammonia (module M00531, complete in this genome):
Step 1: Nitrate => Nitrite. Nitrite + H2O + 2 Oxidized ferredoxin <=> Nitrate + 2 Reduced ferredoxin (R00791, EC 1.7.7.2). Catalysed by ferredoxin-nitrate reductase: FTW19_05150.
Step 2: Nitrite => Ammonia. Ammonia + 2 H2O + 6 Oxidized ferredoxin <=> Nitrite + 6 Reduced ferredoxin + 6 H+ (R00790, EC 1.7.7.1). Catalysed by ferredoxin-nitrite reductase: FTW19_05135.

Further reactions:
Ammonia => L-Glutamine. ATP + L-Glutamate + Ammonia <=> ADP + Orthophosphate + L-Glutamine (R00253, EC 6.3.1.2). Catalysed by glutamine synthetase: FTW19_18375.
L-Glutamine => L-Glutamate. 2 L-Glutamate + 2 Oxidized ferredoxin <=> L-Glutamine + 2-Oxoglutarate + 2 Reduced ferredoxin + 2 H+ (R00021, EC 1.4.7.1). Catalysed by glutamate synthase (ferredoxin): FTW19_14165.
L-Glutamate <=> Ammonia. L-Glutamate + NAD+ + H2O <=> 2-Oxoglutarate + Ammonia + NADH + H+ (R00243, EC 1.4.1.3). Catalysed by glutamate dehydrogenase (NAD(P)+): FTW19_07375.
L-Glutamate <=> Ammonia. L-Glutamate + NADP+ + H2O <=> 2-Oxoglutarate + Ammonia + NADPH + H+ (R00248, EC 1.4.1.3). Catalysed by glutamate dehydrogenase (NAD(P)+): FTW19_07375.
CO2 => HCO3-. HCO3- + H+ <=> CO2 + H2O (R10092, EC 4.2.1.1). Catalysed by carbonic anhydrase: FTW19_03075, FTW19_11125, FTW19_24085.
2-Nitropropane => Nitrite. Ethylnitronate + Oxygen + Reduced FMN <=> Acetaldehyde + Nitrite + FMN + H2O (R00025, EC 1.13.12.16). Catalysed by nitronate monooxygenase: FTW19_22105.
Nitrile => Ammonia. Nitrile + 2 H2O <=> Carboxylate + Ammonia (R00540, EC 3.5.5.1). Catalysed by nitrilase: FTW19_24725.

Other genes on the map:
FTW19_05155: NarK/NasA family nitrate transporter [K02575]

Modules complete in this genome:
Assimilatory nitrate reduction, nitrate => ammonia (M00531)
